Chloroalkane and chloroalkene degradation - Pseudomonas asturiensis
KEGG pathway past00625
Organism: Pseudomonas asturiensis (Prokaryotes > Bacteria > other Gammaproteobacteria > Pseudomonas)
Projected from a reference pathway through KEGG orthologs, so not all of it need apply to this organism.
Class: Metabolism > Xenobiotics biodegradation and metabolism

Reactions:
* Formaldehyde => Formate. Formaldehyde + NAD+ + H2O <=> Formate + NADH + H+ (R00604, EC 1.2.1.46). Catalysed by glutathione-independent formaldehyde dehydrogenase: N015_14870, fdhA (N015_24470).
* Chloroacetaldehyde => Chloroacetic acid. Chloroacetaldehyde + NAD+ + H2O <=> Chloroacetic acid + NADH + H+ (R05286, EC 1.2.1.3). Catalysed by aldehyde dehydrogenase (NAD+): N015_09985, N015_18405.
* Chloroacetic acid => Glycolate. Chloroacetic acid + H2O <=> Glycolate + Hydrochloric acid (R05287, EC 3.8.1.2). Catalysed by 2-haloacid dehalogenase: N015_25490, N015_12400, N015_13980.
* trans-3-Chloro-2-propene-1-ol => trans-3-Chloroallyl aldehyde. trans-3-Chloro-2-propene-1-ol + NAD+ <=> trans-3-Chloroallyl aldehyde + NADH + H+ (R05233, EC 1.1.1.1). Catalysed by alcohol dehydrogenase: N015_07815; S-(hydroxymethyl)glutathione dehydrogenase / alcohol dehydrogenase: N015_07455; alcohol dehydrogenase, propanol-preferring: adhP (N015_13935).
* trans-3-Chloroallyl aldehyde => trans-3-Chloroacrylic acid. trans-3-Chloroallyl aldehyde + H2O <=> trans-3-Chloroacrylic acid + 2 H+ (R05237, EC 1.2.1.3). Catalysed by aldehyde dehydrogenase (NAD+): N015_09985, N015_18405.
* cis-3-Chloro-2-propene-1-ol => cis-3-Chloroallyl aldehyde. cis-3-Chloro-2-propene-1-ol + NAD+ <=> cis-3-Chloroallyl aldehyde + NADH + H+ (R05234, EC 1.1.1.1). Catalysed by alcohol dehydrogenase: N015_07815; S-(hydroxymethyl)glutathione dehydrogenase / alcohol dehydrogenase: N015_07455; alcohol dehydrogenase, propanol-preferring: adhP.
* cis-3-Chloroallyl aldehyde => cis-3-Chloroacrylic acid. cis-3-Chloroallyl aldehyde + H2O <=> cis-3-Chloroacrylic acid + 2 H+ (R05238, EC 1.2.1.3). Catalysed by aldehyde dehydrogenase (NAD+): N015_09985, N015_18405.
